# Cellular respiration > oxidative phosphorylation > ATP synthase complex > peripheral MF1 subcomplex > subunit epsilon

Organism: Quercus lobata
Source: MapMan bin assignment (PLAZA 5.0)

Genes assigned to this bin (2):
- QL05p083267
- QL05p083316

Identifier: 2.4.6.2.6
Parent bin: Cellular respiration > oxidative phosphorylation > ATP synthase complex > peripheral MF1 subcomplex
